A KEGG organism pathway
Organism: Candidatus Hepatoplasma scabrum (Prokaryotes > Bacteria > Mycoplasmatota > Hepatoplasma)
Projected from a reference pathway through KEGG orthologs, so not all of it need apply to this organism.

Genes:
HPPSJP_3960: hypothetical protein [K15583]
HPPSJP_0240: hypothetical protein [K03075]
secY (HPPSJP_2960): protein translocase subunit SecY [K03076]
secA (HPPSJP_1330): protein translocase subunit SecA [K03070; EC 7.4.2.8]
ftsY (HPPSJP_4350): signal recognition particle receptor FtsY [K03110]
ffh (HPPSJP_1400): signal recognition particle protein [K03106; EC 3.6.5.4]

This pathway is Quorum sensing - Candidatus Hepatoplasma scabrum.
KEGG pathway hsg02024
Class: Cellular Processes > Cellular community - prokaryotes
